Phosphatidylethanolamine biosynthesis in Exophiala spinifera

Class: Phospholipid metabolism. Proteins placed by automatic annotation (unreviewed entries).

Sub-pathway: phosphatidylethanolamine from CDP-diacylglycerol
Step 2 of 2: phosphatidylserine decarboxylase (EC 4.1.1.65). Genes: PSD2 (PV08_04856, A0A0D1YR00), PSD1 (PV08_03226, A0A0D2A1X1)
  a 1,2-diacyl-sn-glycero-3-phospho-L-serine + H(+) = a 1,2-diacyl-sn-glycero-3-phosphoethanolamine + CO2 [RHEA:20828]

Not placed at a step:
Other members. Genes: PV08_11862 (A0A0D1Z9T7), PV08_08125 (A0A0D2B214)
